7,8-dihydroneopterin triphosphate biosynthesis in Peptoniphilus faecalis

Class: Cofactor biosynthesis. Proteins placed by automatic annotation (unreviewed entries).

Other members. Genes: folE (HKO22_10580, A0ACD6AZK6)
